Clusters of the STRING functional association network
Organism: Streptomyces hygroscopicus subsp. hygroscopicus

Mixed, incl. Protein of unknown function DUF2252, and Chaperone J-domain superfamily: SHXM_05533, SHXM_05532, SHXM_05531, SHXM_05530, azoR
HxlR-like helix-turn-helix, and Fusaric acid resistance protein-like: SHXM_08915, GCA_001553435_02397, SHXM_03520, SHXM_03521, GCA_001553435_07479
Mostly uncharacterized, incl. PAC2 family, and Transglycosylase SLT domain: GCA_001553435_00329, SHXM_06552, SHXM_06482, SHXM_03525, SHXM_03527, SHXM_03528, SHXM_05263, SHXM_01231, SHXM_01230, GCA_001553435_07364, GCA_001553435_07365, GCA_001553435_07366, GCA_001553435_08312
Mixed, incl. Transglycosylase SLT domain, and Tetratricopeptide repeat: SHXM_06552, SHXM_06482, SHXM_03525, SHXM_05263, SHXM_01231, SHXM_01230, GCA_001553435_08312
Mostly uncharacterized, incl. Tripeptidase activity, and Domain present in PSD-95, Dlg, and ZO-1/2.: SHXM_01532, SHXM_01654, SHXM_06653, SHXM_06654, SHXM_06656, SHXM_06658, SHXM_06659, SHXM_06661, SHXM_06669, SHXM_06670, SHXM_06671, SHXM_06696, SHXM_06697, SHXM_06715, SHXM_06716, SHXM_06719, SHXM_06720, SHXM_06721, SHXM_06722, SHXM_02370, SHXM_03530, SHXM_07334, SHXM_07353, SHXM_07359, SHXM_07362, SHXM_07363, SHXM_07367, SHXM_07371, SHXM_07372, GCA_001553435_04036, SHXM_05296, SHXM_05295, SHXM_05258, SHXM_03979, SHXM_03651, SHXM_04793, SHXM_05401, SHXM_05867, SHXM_05868, SHXM_05869, SHXM_05870, SHXM_05871, SHXM_07216, SHXM_05739, SHXM_07487, SHXM_07497, SHXM_07219, SHXM_07218
Mostly uncharacterized, incl. Tripeptidase activity, and Domain present in PSD-95, Dlg, and ZO-1/2.: SHXM_01532, SHXM_01654, SHXM_06669, SHXM_06670, SHXM_06671, SHXM_06696, SHXM_06697, SHXM_06715, SHXM_06716, SHXM_06719, SHXM_06720, SHXM_06721, SHXM_06722, SHXM_02370, SHXM_03530, SHXM_07334, SHXM_07353, SHXM_07359, SHXM_07362, SHXM_07363, SHXM_07367, SHXM_07371, SHXM_07372, GCA_001553435_04036, SHXM_05296, SHXM_05295, SHXM_05258, SHXM_03979, SHXM_03651, SHXM_04793, SHXM_05401, SHXM_05867, SHXM_05868, SHXM_05869, SHXM_05870, SHXM_05871, SHXM_07216, SHXM_07487, SHXM_07497, SHXM_07219, SHXM_07218
Mixed, incl. Tripeptidase activity, and Domain present in PSD-95, Dlg, and ZO-1/2.: SHXM_01532, SHXM_01654, SHXM_06696, SHXM_06697, SHXM_06715, SHXM_06716, SHXM_06719, SHXM_06720, SHXM_06721, SHXM_06722, SHXM_02370, SHXM_03530, SHXM_07334, SHXM_07353, SHXM_07359, SHXM_07362, SHXM_07363, SHXM_07367, SHXM_07371, SHXM_07372, GCA_001553435_04036, SHXM_05296, SHXM_05295, SHXM_05258, SHXM_03979, SHXM_03651, SHXM_04793, SHXM_05401, SHXM_07216, SHXM_07487, SHXM_07497, SHXM_07219, SHXM_07218
Mixed, incl. Tripeptidase activity, and Domain of unknown function DUF2581: SHXM_01532, SHXM_01654, SHXM_06696, SHXM_06697, SHXM_02370, SHXM_03530, SHXM_07334, SHXM_07353, SHXM_07359, SHXM_07362, SHXM_07363, SHXM_07367, SHXM_07371, SHXM_07372, GCA_001553435_04036, SHXM_05296, SHXM_05295, SHXM_05258, SHXM_03979, SHXM_03651, SHXM_04793, SHXM_05401, SHXM_07216, SHXM_07487, SHXM_07497, SHXM_07219, SHXM_07218
Mixed, incl. Tripeptidase activity, and Aspartyl/glutamyl-tRNA amidotransferase subunit B-like: SHXM_01532, SHXM_01654, SHXM_06696, SHXM_06697, SHXM_07334, GCA_001553435_04036, SHXM_05296, SHXM_05295, SHXM_05258, SHXM_03979, SHXM_04793, SHXM_07216, SHXM_07487, SHXM_07497, SHXM_07219, SHXM_07218
Tripeptidase activity: SHXM_01654, SHXM_06696, SHXM_06697, SHXM_07334, GCA_001553435_04036, SHXM_05258, SHXM_03979, SHXM_04793, SHXM_07487, SHXM_07497
Mixed, incl. Tripeptidase activity: SHXM_07334, SHXM_05258, SHXM_03979, SHXM_04793, SHXM_07487
Mostly uncharacterized, incl. DNA helicase activity: SHXM_07353, SHXM_07359, SHXM_07362, SHXM_07363, SHXM_07367, SHXM_07371, SHXM_07372
Mixed, incl. Lon protease, and Zincin-like metallopeptidase: SHXM_06715, SHXM_06716, SHXM_06719, SHXM_06720, SHXM_06721, SHXM_06722
Mixed, incl. Carnitine metabolic process, and Enoyl-CoA hydratase/isomerase, conserved site: SHXM_06909, GCA_001553435_02579, SHXM_07019, GCA_001553435_07421, SHXM_08557
Mixed, incl. DsrE/DsrF-like family, and Translesion synthesis: SHXM_05867, SHXM_05868, SHXM_05869, SHXM_05870, SHXM_05871
Mixed, incl. Lsr2, and LOG family: SHXM_06653, SHXM_06654, SHXM_06656, SHXM_06658, SHXM_06659, SHXM_06661, SHXM_05739
Mixed, incl. Sortase domain, and Streptomyces sporulation and cell division protein, SsgA: whiB-4, SHXM_06162, SHXM_06163, SHXM_05522, GCA_001553435_02177, SHXM_05519, SHXM_05518, SHXM_05517, crgA, SHXM_05446, SHXM_02421, SHXM_03407, SHXM_03492, rbpA-2, whiA, SHXM_03500, SHXM_03501, SHXM_03508, SHXM_05307, SHXM_05306, SHXM_05865, SHXM_07170, nfi, SHXM_02651
Mixed, incl. Sortase domain, and Streptomyces sporulation and cell division protein, SsgA: whiB-4, SHXM_06162, SHXM_06163, SHXM_05522, GCA_001553435_02177, SHXM_05519, SHXM_05518, SHXM_05517, crgA, SHXM_05446, SHXM_02421, SHXM_03407, SHXM_05307, SHXM_05306, SHXM_05865, SHXM_07170, nfi, SHXM_02651
Mixed, incl. Streptomyces sporulation and cell division protein, SsgA, and Single-stranded RNA binding: whiB-4, SHXM_06162, SHXM_06163, SHXM_05446, SHXM_02421, SHXM_03407, SHXM_05307, SHXM_05306, SHXM_05865, SHXM_07170, nfi, SHXM_02651
Mixed, incl. Streptomyces sporulation and cell division protein, SsgA, and RNA polymerase activity: SHXM_05446, SHXM_02421, SHXM_03407, SHXM_05865, SHXM_07170
Sortase domain, and Protein of unknown function DUF881: SHXM_05522, GCA_001553435_02177, SHXM_05519, SHXM_05518, SHXM_05517, crgA
Mixed, incl. RbpA superfamily, and Homing endonuclease: SHXM_03492, rbpA-2, whiA, SHXM_03500, SHXM_03501, SHXM_03508
Mostly uncharacterized, incl. L,D-transpeptidase catalytic domain-like, and Potassium uptake protein TrkA: SHXM_06901, SHXM_05484, SHXM_05482, SHXM_05480, SHXM_05479, SHXM_05478, SHXM_08619, SHXM_08621, SHXM_08622, SHXM_08623, SHXM_07373, SHXM_07374, SHXM_07381, SHXM_04584, SHXM_05183, SHXM_07116, SHXM_07115, SHXM_07112, SHXM_07018, SHXM_03694, SHXM_04730, SHXM_04734, SHXM_04818, SHXM_04911, SHXM_04924, SHXM_04926, SHXM_05343, SHXM_05344, disA, SHXM_05751, SHXM_08618, SHXM_08617
Mixed, incl. L,D-transpeptidase catalytic domain-like, and Protein of unknown function DUF881: SHXM_06901, SHXM_05484, SHXM_05482, SHXM_05480, SHXM_05479, SHXM_05478, SHXM_08619, SHXM_08621, SHXM_08622, SHXM_08623, SHXM_04584, SHXM_05183, SHXM_07018, SHXM_03694, SHXM_04730, SHXM_04734, SHXM_04818, SHXM_04911, SHXM_04924, SHXM_04926, SHXM_05343, SHXM_05344, disA, SHXM_05751, SHXM_08618, SHXM_08617
Mixed, incl. Protein of unknown function DUF881, and MerR transcriptional regulator: SHXM_08619, SHXM_08621, SHXM_08622, SHXM_08623, SHXM_04584, SHXM_05183, SHXM_04730, SHXM_04924, SHXM_04926, SHXM_05343, SHXM_05344, disA, SHXM_08618, SHXM_08617
Protein of unknown function DUF881, and MerR transcriptional regulator: SHXM_08619, SHXM_08622, SHXM_08623, SHXM_08618, SHXM_08617
Mixed, incl. Zincin-like metallopeptidase, and Zincin-like metallopeptidase: SHXM_05183, SHXM_04730, SHXM_05343, SHXM_05344, disA
Enoyl-CoA hydratase/isomerase, and Acyl-CoA dehydrogenase, conserved site: SHXM_09254, SHXM_01640, SHXM_06660, SHXM_06194, GCA_001553435_01294, GCA_001553435_01295, SHXM_02551, SHXM_01162, SHXM_05013, SHXM_04423, SHXM_04428, SHXM_03302, SHXM_07214, SHXM_08554, SHXM_07483, SHXM_07484, SHXM_09618
Mixed, incl. L,D-transpeptidase catalytic domain-like, and Alanine racemase activity: SHXM_06901, SHXM_05484, SHXM_05482, SHXM_05480, SHXM_05479, SHXM_05478, SHXM_07018, SHXM_03694, SHXM_04734, SHXM_04818, SHXM_04911, SHXM_05751
L,D-transpeptidase catalytic domain-like, and Alanine racemase activity: SHXM_06901, SHXM_05479, SHXM_05478, SHXM_04818, SHXM_04911
Acyl-CoA dehydrogenase, conserved site, and Thiolase, N-terminal domain: SHXM_01640, GCA_001553435_01294, SHXM_04423, SHXM_04428, SHXM_08554, SHXM_07483, SHXM_07484
Mixed, incl. Potassium uptake protein TrkA, and DNA condensation: SHXM_07373, SHXM_07374, SHXM_07381, SHXM_07116, SHXM_07115, SHXM_07112
Mostly uncharacterized, incl. Arsenical pump ATPase, ArsA/GET3, and Methylglyoxal metabolic process: SHXM_06709, SHXM_06809, SHXM_06135, SHXM_05939, SHXM_05938, SHXM_05937, SHXM_05936, SHXM_05935, SHXM_05933, SHXM_05932, SHXM_05292, SHXM_05291, SHXM_05290, SHXM_05289, SHXM_05288, SHXM_05287, SHXM_05275, SHXM_05123, SHXM_07122, SHXM_07121, SHXM_03710, SHXM_03677, SHXM_03676, SHXM_03675, SHXM_03674, SHXM_03672, SHXM_03646, SHXM_03645, SHXM_03644, SHXM_03643, SHXM_03642, SHXM_03641, SHXM_04747, SHXM_05851, SHXM_05852, SHXM_05853, SHXM_01748, GCA_001553435_06767
Mostly uncharacterized, incl. Arsenical pump ATPase, ArsA/GET3, and Methylglyoxal metabolic process: SHXM_06709, SHXM_06809, SHXM_06135, SHXM_05939, SHXM_05938, SHXM_05937, SHXM_05936, SHXM_05935, SHXM_05933, SHXM_05932, SHXM_05292, SHXM_05291, SHXM_05290, SHXM_05289, SHXM_05288, SHXM_05287, SHXM_05275, SHXM_05123, SHXM_07122, SHXM_07121, SHXM_03710, SHXM_03677, SHXM_03676, SHXM_03675, SHXM_03674, SHXM_03672, SHXM_04747, SHXM_05851, SHXM_05852, SHXM_05853, SHXM_01748, GCA_001553435_06767
Mostly uncharacterized, incl. Arsenical pump ATPase, ArsA/GET3, and Methylglyoxal metabolic process: SHXM_06709, SHXM_06809, SHXM_06135, SHXM_05939, SHXM_05938, SHXM_05937, SHXM_05936, SHXM_05935, SHXM_05933, SHXM_05932, SHXM_05292, SHXM_05291, SHXM_05290, SHXM_05289, SHXM_05288, SHXM_05287, SHXM_05275, SHXM_05123, SHXM_07122, SHXM_07121, SHXM_03710, SHXM_03676, SHXM_04747
Mixed, incl. Arsenical pump ATPase, ArsA/GET3, and Methylglyoxal metabolic process: SHXM_06709, SHXM_06809, SHXM_05292, SHXM_05291, SHXM_05290, SHXM_05289, SHXM_05288, SHXM_05287, SHXM_05275, SHXM_05123, SHXM_07122, SHXM_07121, SHXM_03710, SHXM_03676
Arsenical pump ATPase, ArsA/GET3, and Methylglyoxal metabolic process: SHXM_05292, SHXM_05291, SHXM_05290, SHXM_05289, SHXM_05288, SHXM_05287
Mixed, incl. Phosphatase, and SinI-like, DNA-binding domain: SHXM_05939, SHXM_05938, SHXM_05937, SHXM_05936, SHXM_05935
Mixed, incl. Positive regulation of transport, and Cro/C1-type helix-turn-helix domain: SHXM_05851, SHXM_05852, SHXM_05853, SHXM_01748, GCA_001553435_06767
Mixed, incl. ABC-2 type transporter, and ABC transporter: SHXM_03646, SHXM_03645, SHXM_03644, SHXM_03643, SHXM_03642, SHXM_03641
